Enterococcus faecium Aus0085

Carbohydrate-active enzymes of this genome, by CAZy family (locus or protein name [GenBank protein]).
Taxonomy ID: 1305849
Lineage: cellular organisms; Bacteria; Bacillati; Bacillota; Bacilli; Lactobacillales; Enterococcaceae; Enterococcus; Enterococcus faecium
Glycoside Hydrolases (GH) in 63 proteins; GlycosylTransferases (GT) in 25 proteins; Polysaccharide Lyases (PL) in 1 proteins; Carbohydrate Esterases (CE) in 4 proteins; Auxiliary Activitys (AA) in 1 proteins; Carbohydrate-Binding Modules (CBM) in 8 proteins

GH1
  EFAU085_00560 [AGS74516.1]
  EFAU085_00307 [AGS74264.1]
  EFAU085_02351 (LacG) [AGS76305.1]
  EFAU085_02021 [AGS75975.1]
  EFAU085_00512 [AGS74468.1]
  EFAU085_01087 [AGS75041.1]
  EFAU085_02770 [AGS76722.1]
  EFAU085_00550 (possible fragment) [AGS74506.1]
  EFAU085_00032 [AGS73989.1]
  EFAU085_00261 [AGS74218.1]
  EFAU085_00304 [AGS74261.1]
  EFAU085_p1097 (Lacg_1) [AGS76975.1]
GH2
  EFAU085_01667 [AGS75621.1]
  EFAU085_01571 (fragment) [AGS75525.1]
GH3
  EFAU085_01573 [AGS75527.1]
GH4
  EFAU085_02022 [AGS75976.1]
  EFAU085_01058 [AGS75012.1]
GH13
  EFAU085_01431 [AGS75385.1]
  EFAU085_00303 (DexB) [AGS74260.1]
  EFAU085_02887 [AGS76839.1]
  EFAU085_00385 [AGS74342.1]
  EFAU085_01461 (fragment) [AGS75415.1]
GH23
  EFAU085_00535 [AGS74491.1]
  EFAU085_01875 [AGS75829.1]
  EFAU085_01108 (fragment) [AGS75062.1]
  EFAU085_02813 [AGS76765.1]
GH28
  EFAU085_02613 [AGS76566.1]
  EFAU085_02619 [AGS76572.1]
GH32
  EFAU085_01865 [AGS75819.1]
  EFAU085_01855 [AGS75809.1]
  EFAU085_p2059 [AGS77099.1]
GH36
  EFAU085_01668 [AGS75622.1]
GH38
  EFAU085_02638 [AGS76591.1]
  EFAU085_02778 [AGS76730.1]
GH43
  EFAU085_02408 [AGS76362.1]
GH43+CBM91
  EFAU085_02615 [AGS76568.1]
GH51
  EFAU085_02409 [AGS76363.1]
  EFAU085_02414 [AGS76368.1]
GH53+CBM61
  EFAU085_00035 [AGS73992.1]
GH65
  EFAU085_00347 [AGS74304.1]
  EFAU085_02880 [AGS76832.1]
GH73
  EFAU085_p2029 [AGS77069.1]
  EFAU085_02819 [AGS76771.1]
  EFAU085_00377 [AGS74334.1]
  EFAU085_01220 [AGS75174.1]
  EFAU085_02757 [AGS76709.1]
  EFAU085_01588 [AGS75542.1]
GH73+CBM50
  EFAU085_01338 [AGS75292.1]
GH73+CBM50+CBM50+CBM50+CBM50+CBM50+CBM50
  EFAU085_02669 [AGS76622.1]
GH78
  EFAU085_01406 [AGS75360.1]
GH85
  EFAU085_00186 (fragment) [AGS74143.1]
GH88
  EFAU085_02171 [AGS76125.1]
  EFAU085_02173 [AGS76127.1]
GH92
  EFAU085_02641 [AGS76594.1]
GH105
  EFAU085_00198 [AGS74155.1]
  EFAU085_02620 [AGS76573.1]
GH125
  EFAU085_02639 [AGS76592.1]
GH154
  EFAU085_02172 [AGS76126.1]
GH170
  EFAU085_00580 [AGS74536.1]
  EFAU085_01322 [AGS75276.1]
GH172
  EFAU085_00630 [AGS74586.1]
GHnc
  EFAU085_02455 [AGS76409.1]
GT1
  EFAU085_01062 [AGS75016.1]
GT2
  EFAU085_00325 [AGS74282.1]
  EFAU085_00933 [AGS74888.1]
  EFAU085_00233 [AGS74190.1]
  EFAU085_00931 [AGS74886.1]
  EFAU085_00487 [AGS74443.1]
  EFAU085_00947 [AGS74902.1]
GT2+GT2
  EFAU085_00943 [AGS74898.1]
GT4
  EFAU085_01007 [AGS74962.1]
  EFAU085_00948 [AGS74903.1]
  EFAU085_01008 [AGS74963.1]
  EFAU085_01988 [AGS75942.1]
  EFAU085_01992 [AGS75946.1]
GT8
  EFAU085_01516 [AGS75470.1]
  EFAU085_01517 [AGS75471.1]
GT14
  EFAU085_00950 [AGS74905.1]
GT26
  EFAU085_01993 [AGS75947.1]
GT28
  EFAU085_00837 (MurG) [AGS74793.1]
GT51
  EFAU085_01348 [AGS75302.1]
  EFAU085_02635 [AGS76588.1]
  EFAU085_02032 [AGS75986.1]
GT119
  EFAU085_01261 (FtsW) [AGS75215.1]
  EFAU085_01481 [AGS75435.1]
  EFAU085_00492 [AGS74448.1]
GTnc
  EFAU085_00932 [AGS74887.1]
PL9
  EFAU085_00472 [AGS74428.1]
CE4
  EFAU085_02105 [AGS76059.1]
CE8
  EFAU085_02617 (fragment) [AGS76570.1]
CE9
  EFAU085_01207 [AGS75161.1]
CE12
  EFAU085_02631 [AGS76584.1]
AA10
  EFAU085_00993 [AGS74948.1]
CBM34+GH13
  EFAU085_01462 (fragment) [AGS75416.1]
CBM50
  EFAU085_00434 [AGS74390.1]
  EFAU085_01287 (LysM) [AGS75241.1]
  EFAU085_01194 [AGS75148.1]